One subsystem of Hydrogenophaga_aromaticivorans_glc_nh3 (FreilichLab/Supplementary_methanogenesis), a genome-scale metabolic model of Hydrogenophaga aromaticivorans: 5 reactions and 9 genes.
The model file names no subsystems; reactions are grouped by the subsystem or pathway that their identifiers have in BiGG, VMH, KEGG or MetaCyc, so a group may be only a fragment of its pathway.

reaction | equation | compartment | EC | gene rule | PMID
rxn07876 | (R)-(+)-Citronellal + NAD + H2O <-> 2 H+ + NADH + Citronellate | cytosol_0 | 1.2.1.- | fig_6666666_941697_peg_2154 | -
rxn07885 | (S)-(-)-Citronellal + NAD + H2O <-> 2 H+ + NADH + Citronellate | cytosol_0 | 1.2.1.- | fig_6666666_941697_peg_2154 | -
geranoyl-CoA:carbon-dioxide ligase (ADP-forming) | Geranoyl-CoA + H2CO3 + ATP <-> H+ + Isohexenyl-glutaconyl-CoA + Phosphate + ADP | cytosol_0 | 6.4.1.5 | fig_6666666_941697_peg_1109 | -
3-hydroxy-5-methylhex-4-enoyl-CoA:NAD+ oxidoreductase | 3-Hydroxy-5-methylhex-4-enoyl-CoA + NAD <-> H+ + NADH + 5-Methyl-3-oxo-4-hexenoyl-CoA | cytosol_0 | 1.1.1.35 | fig_6666666_941697_peg_5284 or fig_6666666_941697_peg_1954 or fig_6666666_941697_peg_2039 or fig_6666666_941697_peg_3034 or fig_6666666_941697_peg_4462 or fig_6666666_941697_peg_1245 or fig_6666666_941697_peg_1488 | -
rxn07875 | Geranial + NAD + H2O <-> Geranic acid + 2 H+ + NADH | cytosol_0 | 1.2.1.-, 1.2.1.86 | fig_6666666_941697_peg_2154 | -

Subsystem: Geraniol degradation